Regulon: PEQU_06044 targets
Species: Phalaenopsis equestris
Database: PlantRegMap

Genes with the motif in their promoter (372):
PEQU_08582, PEQU_16409, PEQU_07522, PEQU_13114, PEQU_26413, PEQU_06646, PEQU_21633, PEQU_06125, PEQU_08947, PEQU_32928, PEQU_37107, PEQU_39349, PEQU_30330, PEQU_20353, PEQU_12011, PEQU_08109, PEQU_18524, PEQU_02328, PEQU_15059, PEQU_04395, PEQU_09643, PEQU_33212, PEQU_19169, PEQU_14526, PEQU_05891,
PEQU_05110, PEQU_15839, PEQU_12532, PEQU_36962, PEQU_15479, PEQU_17091, PEQU_20125, PEQU_02107, PEQU_17154, PEQU_39704, PEQU_22416, PEQU_37115, PEQU_31383, PEQU_14672, PEQU_00935, PEQU_18275, PEQU_01694, PEQU_21867, PEQU_17171, PEQU_09646, PEQU_17724, PEQU_03661, PEQU_23806, PEQU_22902, PEQU_24949,
PEQU_08945, PEQU_07673, PEQU_39469, PEQU_20018, PEQU_21566, PEQU_08610, PEQU_39412, PEQU_09715, PEQU_16534, PEQU_07600, PEQU_10270, PEQU_39153, PEQU_20883, PEQU_35521, PEQU_22428, PEQU_14741, PEQU_01558, PEQU_10200, PEQU_22800, PEQU_06671, PEQU_24359, PEQU_21296, PEQU_35658, PEQU_18331, PEQU_36803,
PEQU_41355, PEQU_23684, PEQU_09936, PEQU_35615, PEQU_15248, PEQU_14751, PEQU_26376, PEQU_03842, PEQU_12706, PEQU_21756, PEQU_12524, PEQU_23789, PEQU_29844, PEQU_09169, PEQU_20907, PEQU_06769, PEQU_19484, PEQU_41004, PEQU_13980, PEQU_05015, PEQU_41941, PEQU_11701, PEQU_05059, PEQU_13414, PEQU_36280,
PEQU_00055, PEQU_20055, PEQU_03234, PEQU_17445, PEQU_10136, PEQU_19771, PEQU_05701, PEQU_34887, PEQU_06730, PEQU_01941, PEQU_04737, PEQU_00291, PEQU_10977, PEQU_39132, PEQU_02555, PEQU_15155, PEQU_11943, PEQU_05075, PEQU_01193, PEQU_42011, PEQU_14851, PEQU_23762, PEQU_30578, PEQU_16359, PEQU_11278,
PEQU_13345, PEQU_13512, PEQU_20144, PEQU_40874, PEQU_07661, PEQU_10222, PEQU_14063, PEQU_14817, PEQU_29742, PEQU_16406, PEQU_37250, PEQU_38604, PEQU_09172, PEQU_09954, PEQU_21655, PEQU_01462, PEQU_06745, PEQU_08210, PEQU_00096, PEQU_30956, PEQU_38993, PEQU_15057, PEQU_00806, PEQU_08887, PEQU_37779,
PEQU_32106, PEQU_17144, PEQU_12705, PEQU_19426, PEQU_10122, PEQU_30614, PEQU_05567, PEQU_03822, PEQU_10755, PEQU_11415, PEQU_31789, PEQU_16657, PEQU_14451, PEQU_35917, PEQU_26842, PEQU_35299, PEQU_25852, PEQU_31464, PEQU_23587, PEQU_21663, PEQU_23374, PEQU_42021, PEQU_35324, PEQU_18974, PEQU_34342,
PEQU_32660, PEQU_14418, PEQU_13381, PEQU_36631, PEQU_35042, PEQU_16092, PEQU_30351, PEQU_24191, PEQU_20536, PEQU_25052, PEQU_21019, PEQU_17999, PEQU_11445, PEQU_37686, PEQU_25760, PEQU_33799, PEQU_13087, PEQU_07932, PEQU_04963, PEQU_06964, PEQU_01301, PEQU_38713, PEQU_31411, PEQU_09019, PEQU_09669,
PEQU_08395, PEQU_21397, PEQU_00202, PEQU_15599, PEQU_40578, PEQU_36041, PEQU_02055, PEQU_26486, PEQU_02517, PEQU_26343, PEQU_12841, PEQU_39046, PEQU_36456, PEQU_35074, PEQU_13013, PEQU_01384, PEQU_09701, PEQU_38584, PEQU_32661, PEQU_19142, PEQU_05725, PEQU_05048, PEQU_24337, PEQU_28218, PEQU_00114,
PEQU_06330, PEQU_14785, PEQU_04355, PEQU_07733, PEQU_06070, PEQU_37292, PEQU_05564, PEQU_17258, PEQU_14425, PEQU_09359, PEQU_35878, PEQU_28887, PEQU_39908, PEQU_21229, PEQU_27089, PEQU_11224, PEQU_22418, PEQU_36699, PEQU_40786, PEQU_19397, PEQU_37643, PEQU_14684, PEQU_03393, PEQU_12129, PEQU_33466,
PEQU_19724, PEQU_38704, PEQU_42142, PEQU_16436, PEQU_22690, PEQU_07870, PEQU_26847, PEQU_14846, PEQU_00932, PEQU_07382, PEQU_38065, PEQU_26155, PEQU_02216, PEQU_00308, PEQU_17215, PEQU_05066, PEQU_29741, PEQU_02787, PEQU_30070, PEQU_32129, PEQU_23394, PEQU_00865, PEQU_11982, PEQU_31017, PEQU_27600,
PEQU_06139, PEQU_20947, PEQU_11469, PEQU_01895, PEQU_27516, PEQU_14555, PEQU_01440, PEQU_19783, PEQU_26440, PEQU_18413, PEQU_22036, PEQU_40970, PEQU_23628, PEQU_25434, PEQU_09007, PEQU_34838, PEQU_04934, PEQU_05565, PEQU_25183, PEQU_06133, PEQU_32071, PEQU_04381, PEQU_20537, PEQU_11932, PEQU_26653,
PEQU_06326, PEQU_14054, PEQU_17174, PEQU_37759, PEQU_40910, PEQU_36225, PEQU_31375, PEQU_36000, PEQU_21405, PEQU_02308, PEQU_23149, PEQU_08189, PEQU_15099, PEQU_22009, PEQU_30897, PEQU_27770, PEQU_03611, PEQU_03497, PEQU_29823, PEQU_33668, PEQU_21931, PEQU_25097, PEQU_26467, PEQU_37044, PEQU_06896,
PEQU_14527, PEQU_24597, PEQU_28037, PEQU_25325, PEQU_08948, PEQU_27189, PEQU_23193, PEQU_10908, PEQU_21543, PEQU_14099, PEQU_37120, PEQU_26230, PEQU_01724, PEQU_24388, PEQU_21660, PEQU_28506, PEQU_00151, PEQU_00955, PEQU_08886, PEQU_33578, PEQU_06240, PEQU_20534, PEQU_32584, PEQU_01725, PEQU_29640,
PEQU_11506, PEQU_14558, PEQU_07765, PEQU_11623, PEQU_17329, PEQU_41327, PEQU_42225, PEQU_27966, PEQU_25444, PEQU_41918, PEQU_00983, PEQU_15711, PEQU_15500, PEQU_15935, PEQU_19291, PEQU_23811, PEQU_13799, PEQU_04323, PEQU_16689, PEQU_38195, PEQU_20482, PEQU_13286
